Vascular smooth muscle contraction - Chroicocephalus ridibundus (black-headed gull)
KEGG pathway crid04270
Organism: Chroicocephalus ridibundus (black-headed gull) (Eukaryotes > Animals > Birds > other Neoaves)
Derived from the reference map by orthology, which does not show that the pathway is active here.
Only part of this genome's gene assignments is listed here.
Class: Organismal Systems > Circulatory system

The vascular smooth muscle cell (VSMC) is a highly specialized cell whose principal function is contraction. On contraction, VSMCs shorten, thereby decreasing the diameter of a blood vessel to regulate the blood flow and pressure. The principal mechanisms that regulate the contractile state of VSMCs are changes in cytosolic Ca2+ concentration ([Ca2+]c). In response to vasoconstrictor stimuli, Ca2+ is mobilized from intracellular stores and/or the extracellular space to increase [Ca2+]c in VSMCs. The increase in [Ca2+]c, in turn, activates the Ca2+-CaM-MLCK pathway and stimulates MLC20 phosphorylation, leading to myosin-actin interactions and, hence, the development of contractile force. The sensitivity of contractile myofilaments or MLC20 phosphorylation to Ca2+ can be secondarily modulated by other signaling pathways. During receptor stimulation, the contractile force is greatly enhanced by the inhibition of myosin phosphatase. Rho/Rho kinase, PKC, and arachidonic acid have been proposed to play a pivotal role in this enhancement. The signaling events that mediate relaxation include the removal of a contractile agonist (passive relaxation) and activation of cyclic nucleotide-dependent signaling pathways in the continued presence of a contractile agonist (active relaxation). Active relaxation occurs through the inhibition of both Ca2+ mobilization and myofilament Ca2+ sensitivity in VSMCs.

## Interactions and regulation (reference wiring, genes placed by orthology)
Key: -> activation, -| inhibition, => induced expression, =| repressed expression, --- binding, -+- dissociation, ..> indirect effect, -/- lost interaction, ... state change.
Calcium cation -> CALM3 group (CALM3, CALM2, CALM1, CALML4, 134511103 [CALM])
CALM3 group -> MYLK4 group (MYLK4, MYLK3, MYLK, MYLK2, 134524587 [MYLK])
MYLK4 group -> MYL6/MYL9 (phosphorylation)
AGT -> AGTR1
AGTR1 -> GNA11/134508207 [GNAQ]; GNA12/GNA13
GNA11/134508207 [GNAQ] -> PLA2G4F group (PLA2G4F, PLA2G6, 134520075 [PLA2G], 134524265 [PLA2G], 134514209 [PLA2G4], 134514353 [PLA2G4]); PLCB1/PLCB4/PLCB2
PLA2G4F group -> Arachidonate
PLCB1/PLCB4/PLCB2 -> D-myo-Inositol 1,4,5-trisphosphate; Diacylglycerol
D-myo-Inositol 1,4,5-trisphosphate -> ITPR1/ITPR2
Diacylglycerol -> PRKCA group (PRKCA, PRKCB, PRKCD, PRKCH, PRKCQ, 134512836 [PRKCE])
PRKCA group -> BRAF/RAF1
BRAF/RAF1 -> MAP2K1/MAP2K2 (phosphorylation)
MAP2K1/MAP2K2 -> MAPK1 (phosphorylation)
MAPK1 -> CALD1 (phosphorylation)
GNA12/GNA13 -> AVPR1A/AVPR1B; ARHGEF12/ARHGEF1/ARHGEF11
AVPR1A/AVPR1B -> GNA11/134508207 [GNAQ]
ARHGEF12/ARHGEF1/ARHGEF11 -> RHOA
RHOA -> ROCK1/ROCK2
ROCK1/ROCK2 -| PPP1CB group (PPP1CB, PPP1CA, PPP1CC, PPP1R12A, PPP1R12B)
PPP1CB group -| MYL6/MYL9 (dephosphorylation)
L-Noradrenaline -> ADRA1A/ADRA1B/ADRA1D
ADRA1A/ADRA1B/ADRA1D -> GNA11/134508207 [GNAQ]; GNA12/GNA13
20-HETE -| KCNMA1 group (KCNMA1, KCNMB1, KCNMB4, 134517374 [KCNMB2])
the complex of MYL6/MYL9 + MYH9/MYH11/MYH10 --- ACTA2/ACTG2
EDN1/EDN2/EDN3 -> EDNRA
EDNRA -> GNA11/134508207 [GNAQ]; GNA12/GNA13
134516340 [AVP] -> AVPR1A/AVPR1B
Adenosine -> ADORA2A/ADORA2B
ADORA2A/ADORA2B -> GNAS
GNAS -> ADCY1 group (ADCY1, ADCY2, ADCY3, ADCY5, ADCY6, ADCY7, ADCY8, ADCY9)
ADCY1 group -> 3',5'-Cyclic AMP
3',5'-Cyclic AMP -> PRKACB
PRKACB -> KCNMA1 group
PRKACB -| MYLK4 group; ITPR1/ITPR2
CALCA -> CALCRL
CALCRL -> GNAS
ADM/ADM2 -> CALCRL
14,15-EET/11,12-EET/8,9-EET -> KCNMA1 group
the complex of MYH9/MYH11/MYH10 + MYL6/MYL9 -+- ACTA2/ACTG2
134524251 [NPPA] -> NPR1
NPR1 -> 3',5'-Cyclic GMP
3',5'-Cyclic GMP -> PRKG1
PRKG1 -> KCNMA1 group; PPP1CB group
PRKG1 -> IRAG1 (phosphorylation)
IRAG1 -| ITPR1/ITPR2
134524129 [NPPC] -> NPR2/134508446 [NPR2]
Nitric oxide -> GUCY1A2 group (GUCY1A2, GUCY1A1, GUCY1B1, 134517669 [GUCY1B])
GUCY1A2 group -> 3',5'-Cyclic GMP

## Genes
MYLK4 (134511680): myosin-light-chain kinase [K00907; EC 2.7.11.18]
MYLK3 (134515451): myosin-light-chain kinase [K00907; EC 2.7.11.18]
MYLK (134518922): myosin-light-chain kinase [K00907; EC 2.7.11.18]
MYLK2 (134522612): myosin-light-chain kinase [K00907; EC 2.7.11.18]
134524587: myosin-light-chain kinase [K00907; EC 2.7.11.18]
134520075: phospholipase A2-like [K01047; EC 3.1.1.4]
134524265: phospholipase A2, membrane associated-like [K01047; EC 3.1.1.4]
CALM3 (134507693): calmodulin [K02183]
134511103: calmodulin [K02183]
CALM2 (134512847): calmodulin [K02183]
CALM1 (134514243): calmodulin [K02183]
CALML4 (134520767): calmodulin [K02183]
PRKCA (134523572): classical protein kinase C alpha type [K02677; EC 2.7.11.13]
ADRA1A (134526667): alpha-1A adrenergic receptor [K04135]
ADRA1B (134522065): alpha-1B adrenergic receptor [K04136]
ADRA1D (134516448): alpha-1D adrenergic receptor [K04137]
AGTR1 (134517716): type-1 angiotensin II receptor [K04166]
EDNRA (134516251): endothelin-1 receptor [K04197]
AVPR1A (134510137): vasopressin V1a receptor isoform X1 [K04226]
AVPR1B (134525614): vasopressin V1b receptor [K04227]
ADORA2A (134522916): adenosine receptor A2a [K04266]
ADORA2B (134518524): adenosine receptor A2b [K04267]
PRKACB (134520233): protein kinase A [K04345; EC 2.7.11.11]
GNA12 (134520041): guanine nucleotide-binding protein subunit alpha-12 [K04346]
BRAF (134508384): B-Raf proto-oncogene serine/threonine-protein kinase [K04365; EC 2.7.11.1]
RAF1 (134521677): RAF proto-oncogene serine/threonine-protein kinase [K04366; EC 2.7.11.1]
MAP2K1 (134520400): mitogen-activated protein kinase kinase 1 [K04368; EC 2.7.12.2]
MAP2K2 (134526399): mitogen-activated protein kinase kinase 2 [K04369; EC 2.7.12.2]
MAPK1 (134522686): mitogen-activated protein kinase 1/3 [K04371; EC 2.7.11.24]
RHOA (134521709): Ras homolog gene family, member A [K04513]
ROCK1 (134511915): Rho-associated protein kinase 1 [K04514; EC 2.7.11.39]
CALCRL (134518683): calcitonin gene-related peptide type 1 receptor [K04577]
GNAS (134522247): guanine nucleotide-binding protein G(s) subunit alpha [K04632]
134508207: guanine nucleotide-binding protein G(q) subunit alpha [K04634]
GNA11 (134526176): guanine nucleotide-binding protein subunit alpha-11 [K04635]
GNA13 (134523371): guanine nucleotide-binding protein subunit alpha-13 [K04639]
CACNA1C (134527060): voltage-dependent calcium channel L type alpha-1C [K04850]
CACNA1D (134521653): voltage-dependent calcium channel L type alpha-1D [K04851]
134509549: voltage-dependent calcium channel L type alpha-1F [K04853]
CACNA1S (134525474): voltage-dependent calcium channel L type alpha-1S [K04857]
KCNMA1 (134517703): potassium large conductance calcium-activated channel subfamily M alpha member 1 [K04936]
KCNMB1 (134522168): potassium large conductance calcium-activated channel subfamily M beta member 1 [K04937]
134517374: potassium large conductance calcium-activated channel subfamily M beta member 2 [K04938]
KCNMB4 (134510783): potassium large conductance calcium-activated channel subfamily M beta member 4 [K04941]
ITPR1 (134521711): inositol 1,4,5-triphosphate receptor type 1 [K04958]
ITPR2 (134525955): inositol 1,4,5-triphosphate receptor type 2 [K04959]
EDN3 (134522234): endothelin-3 [K05227]
134516340: arginine vasopressin [K05242]
PLCB1 (134513993): phosphatidylinositol phospholipase C, beta [K05858; EC 3.1.4.11]
PLCB4 (134513994): phosphatidylinositol phospholipase C, beta [K05858; EC 3.1.4.11]
PLCB2 (134514681): phosphatidylinositol phospholipase C, beta [K05858; EC 3.1.4.11]
PRKCD (134521495): novel protein kinase C delta type [K06068; EC 2.7.11.13]
PPP1CB (134512850): serine/threonine-protein phosphatase PP1 catalytic subunit [K06269; EC 3.1.3.16]
PPP1CA (134515074): serine/threonine-protein phosphatase PP1 catalytic subunit [K06269; EC 3.1.3.16]
PPP1CC (134522914): serine/threonine-protein phosphatase PP1 catalytic subunit [K06269; EC 3.1.3.16]
PPP1R12A (134510065): protein phosphatase 1 regulatory subunit 12A [K06270]
PRKG1 (134517437): cGMP-dependent protein kinase 1 [K07376; EC 2.7.11.12]
ARHGEF12 (134524845): Rho guanine nucleotide exchange factor 12 [K07532]
ADCY1 (134511543): adenylate cyclase 1 [K08041; EC 4.6.1.1]
ADCY2 (134511748): adenylate cyclase 2 [K08042; EC 4.6.1.1]
ADCY3 (134513681): adenylate cyclase 3 [K08043; EC 4.6.1.1]
ADCY5 (134518215): adenylate cyclase 5 [K08045; EC 4.6.1.1]
ADCY6 (134526857): adenylate cyclase 6 [K08046; EC 4.6.1.1]
ADCY7 (134515423): adenylate cyclase 7 [K08047; EC 4.6.1.1]
ADCY8 (134512259): adenylate cyclase 8 [K08048; EC 4.6.1.1]
ADCY9 (134519745): adenylate cyclase 9 [K08049; EC 4.6.1.1]
AGT (134513046): angiotensinogen [K09821]
MYH9 (134509296): myosin heavy chain 9/10/11/14 [K10352]
MYH11 (134519423): myosin heavy chain 9/10/11/14 [K10352]
MYH10 (134523551): myosin heavy chain 9/10/11/14 [K10352]
ACTA2 (134517581): actin, aortic smooth muscle [K12313]
ACTG2 (134526591): actin, gamma-enteric smooth muscle [K12315]
GUCY1A2 (134513480): guanylate cyclase soluble subunit alpha [K12318; EC 4.6.1.2]
GUCY1A1 (134516119): guanylate cyclase soluble subunit alpha [K12318; EC 4.6.1.2]
GUCY1B1 (134516177): guanylate cyclase soluble subunit beta [K12319; EC 4.6.1.2]
134517669: guanylate cyclase soluble subunit beta [K12319; EC 4.6.1.2]
NPR1 (134525796): atrial natriuretic peptide receptor 1 [K12323; EC 4.6.1.2]
134508446: atrial natriuretic peptide receptor 2 [K12324; EC 4.6.1.2]
NPR2 (134508794): atrial natriuretic peptide receptor 2 [K12324; EC 4.6.1.2]
CALD1 (134526723): caldesmon [K12327]
PPP1R12B (134525696): protein phosphatase 1 regulatory subunit 12B [K12329]
ARHGEF1 (134509828): Rho guanine nucleotide exchange factor 1 [K12330]
ARHGEF11 (134525971): Rho guanine nucleotide exchange factor 11 [K12331]
CALCA (134514595): calcitonin [K12332]
ADM (134515339): pro-adrenomedullin isoform X1 [K12333]
134524251: natriuretic peptide A [K12334]
134524129: C-type natriuretic peptide 1-like [K12336]
IRAG1 (134514296): inositol 1,4,5-triphosphate receptor-associated 1 [K12337]
MYL6 (134526801): myosin light chain 6 [K12751]
MYL9 (134522469): myosin regulatory light chain 9 [K12755]
134514209: cytosolic phospholipase A2 beta-like [K16342; EC 3.1.1.4]
134514353: cytosolic phospholipase A2 epsilon-like [K16342; EC 3.1.1.4]
PLA2G4F (134515124): cytosolic phospholipase A2 zeta isoform X1 [K16342; EC 3.1.1.4]
PLA2G6 (134509830): calcium-independent phospholipase A2 [K16343; EC 3.1.1.4]
EDN1 (134511631): endothelin-1 isoform X1 [K16366]
EDN2 (134525207): endothelin-2 [K16367]
ROCK2 (134513561): Rho-associated protein kinase 2 [K17388; EC 2.7.11.39]
134512836: novel protein kinase C epsilon type [K18050; EC 2.7.11.13]
PRKCH (134515045): novel protein kinase C eta type [K18051; EC 2.7.11.13]
PRKCQ (134510405): novel protein kinase C theta type [K18052; EC 2.7.11.13]
PRKCB (134519818): classical protein kinase C beta type [K19662; EC 2.7.11.13]
ADM2 (134511154): protein ADM2 [K25343]
